Enzyme classification > EC_2 transferases > EC_2.3 acyltransferase
Brassica napus, MapMan bin assignment (PLAZA 5.0)

Identifier: 50.2.3
Parent bin: Enzyme classification > EC_2 transferases

Genes assigned to this bin (131):
- A07p44130
- A06p39840
- C09p07450
- C04p49860
- A09p34700
- C01p34010
- C09p11260
- A07p11730
- C06p44460
- A02p37640
- C06p44430
- C01p34000
- A03p12520
- C04p49740
- C03p48090
- A09p38430
- C02p55930
- C07p38290
- A02p16570
- C04p45540
- A09p57280
- A04p27320
- C02p27760
- C06p44390
- A10p01940
- A06p39860
- C06p52860
- A03p08410
- A07p07720
- C06p18480
- A04p11580
- C06p22140
- C05p01880
- C02p61070
- A06p28080
- C06p36560
- C04p55420
- A07p27390
- C09p45100
- A02p35970
- A02p38420
- A09p06690
- A07p19890
- A08p26160
- C07p17700
- A05p43780
- C05p63360
- C04p49730
- C02p08320
- A05p06440
- C06p30300
- C02p17440
- A09p40290
- A07p31060
- A01p24230
- C02p08340
- C06p44410
- A03p49000
- C09p72550
- C03p74390
- C03p26540
- A09p04090
- A09p25140
- A03p11210
- A04p19720
- A04p34680
- A02p36880
- A07p16810
- C01p27810
- C03p77580
- C03p88310
- A09p06700
- C04p44860
- C04p72470
- A07p36930
- A01p22270
- C05p25850
- A04p15480
- A04p30160
- C04p24970
- A09p09530
- C09p32200
- C04p55880
- A04p11880
- A09p43310
- A03p12530
- C08p40360
- C09p73780
- C02p00710
- A09p38750
- A06p39850
- C02p38150
- C06p30280
- A04p15590
- A04p17520
- A03p00960
- C02p55740
- A02p36680
- C02p43120
- C04p45670
- A03p46470
- A09p04080
- C09p04310
- C03p03910
- C05p30740
- A01p22260
- A07p36900
- A04p11230
- A04p15490
- C08p25310
- C03p01240
- C01p31560
- C05p63370
- A01p24220
- C01p06480
- C03p09790
- C01p27790
- A04p17450
- C09p04300
- A02p27590
- C04p52300
- C07p44560
- C06p44450
- C07p24590
- A10p32860
- A04p12020
- C04p67720
- C02p57750
- A02p41180
- A01p05860
- C03p89120
